Organism: Vagococcus hydrophili. Proteins placed by automatic annotation (unreviewed entries).

Sub-pathway: chorismate from D-erythrose 4-phosphate and phosphoenolpyruvate
Step 1 of 7: 3-deoxy-7-phosphoheptulonate synthase (EC 2.5.1.54). Genes: G7082_11585 (A0A6G8AVZ4)
  D-erythrose 4-phosphate + phosphoenolpyruvate + H2O = 7-phospho-2-dehydro-3-deoxy-D-arabino-heptonate + phosphate [RHEA:14717]
Step 2 of 7: 3-dehydroquinate synthase (EC 4.2.3.4). Genes: aroB (G7082_13345, A0A6G8AWD8)
  7-phospho-2-dehydro-3-deoxy-D-arabino-heptonate = 3-dehydroquinate + phosphate [RHEA:21968]
Step 3 of 7: 3-dehydroquinate dehydratase (EC 4.2.1.10). Genes: aroD (G7082_11830, A0A6G8AVV6)
  3-dehydroquinate = 3-dehydroshikimate + H2O [RHEA:21096]
Step 4 of 7: shikimate dehydrogenase (NADP(+)) (EC 1.1.1.25). Genes: aroE (G7082_13355, A0A6G8AWZ4)
  shikimate + NADP(+) = 3-dehydroshikimate + NADPH + H(+) [RHEA:17737]
Step 5 of 7: shikimate kinase (EC 2.7.1.71). Genes: aroK (G7082_13325, A0A6G8AWH4)
  shikimate + ATP = 3-phosphoshikimate + ADP + H(+) [RHEA:13121]
Step 6 of 7: 3-phosphoshikimate 1-carboxyvinyltransferase (EC 2.5.1.19). Genes: aroA (G7082_13330, A0A6G8AWS1)
  3-phosphoshikimate + phosphoenolpyruvate = 5-O-(1-carboxyvinyl)-3-phosphoshikimate + phosphate [RHEA:21256]
Step 7 of 7: chorismate synthase (EC 4.2.3.5). Genes: aroC (G7082_13340, A0A6G8AWQ3)
  5-O-(1-carboxyvinyl)-3-phosphoshikimate = chorismate + phosphate [RHEA:21020]

Pathway: chorismate biosynthesis (metabolic intermediate biosynthesis) in Vagococcus hydrophili.
